A KEGG organism pathway
Organism: Anoxybacteroides amylolyticum (Prokaryotes > Bacteria > Bacilli > Anoxybacteroides)
The steps and any description are KEGG's general ones. This genome's genes are matched to them by orthology.

Reaction sequence 1:
1. D-Glucose 1-phosphate => dTDP-glucose. dTTP + D-Glucose 1-phosphate <=> Diphosphate + dTDP-glucose (R02328, EC 2.7.7.24). Catalysed by glucose-1-phosphate thymidylyltransferase: rfbA (GFC30_454), GFC30_521.
2. dTDP-glucose => dTDP-4-oxo-6-deoxy-D-glucose. dTDP-glucose <=> dTDP-4-oxo-6-deoxy-D-glucose + H2O (R06513, EC 4.2.1.46). Catalysed by dTDP-glucose 4,6-dehydratase: rfbB (GFC30_456), rfbB (GFC30_523).
3. dTDP-4-oxo-6-deoxy-D-glucose <=> dTDP-4-dehydro-beta-L-rhamnose (R06514, EC 5.1.3.13). Catalysed by dTDP-4-dehydrorhamnose 3,5-epimerase: rfbC (GFC30_455), rfbC (GFC30_522).
4. dTDP-4-dehydro-beta-L-rhamnose => dTDP-L-rhamnose. dTDP-L-rhamnose + NADP+ <=> dTDP-4-dehydro-beta-L-rhamnose + NADPH + H+ (R02777, EC 1.1.1.133). Catalysed by dTDP-4-dehydrorhamnose reductase: rfbD (GFC30_457), rfbD (GFC30_524).

The pathway described above: Polyketide sugar unit biosynthesis - Anoxybacteroides amylolyticum
KEGG pathway aamy00523
Class: Metabolism > Metabolism of terpenoids and polyketides

Modules complete in this genome:
dTDP-L-Rha biosynthesis, Glc-1P => dTDP-L-Rha (M00793)
